Solute transport > primary active transport > V-type ATPase complex > peripheral V1 subcomplex
Sorghum bicolor, MapMan bin assignment (PLAZA 5.0)

Identifier: 24.1.1.2
Parent bin: Solute transport > primary active transport > V-type ATPase complex
Child terms with annotated genes: Solute transport > primary active transport > V-type ATPase complex > peripheral V1 subcomplex > subunit A (2); Solute transport > primary active transport > V-type ATPase complex > peripheral V1 subcomplex > subunit B (2); Solute transport > primary active transport > V-type ATPase complex > peripheral V1 subcomplex > subunit C (2); Solute transport > primary active transport > V-type ATPase complex > peripheral V1 subcomplex > subunit D (2); Solute transport > primary active transport > V-type ATPase complex > peripheral V1 subcomplex > subunit E (3); Solute transport > primary active transport > V-type ATPase complex > peripheral V1 subcomplex > subunit F (2); Solute transport > primary active transport > V-type ATPase complex > peripheral V1 subcomplex > subunit G (2); Solute transport > primary active transport > V-type ATPase complex > peripheral V1 subcomplex > subunit H (2)

Solute transport > primary active transport > V-type ATPase complex > peripheral V1 subcomplex > subunit A (2):
LOC8069380 LOC8076129

Solute transport > primary active transport > V-type ATPase complex > peripheral V1 subcomplex > subunit B (2):
LOC110431024 LOC110434964

Solute transport > primary active transport > V-type ATPase complex > peripheral V1 subcomplex > subunit C (2):
LOC8065321, LOC8071449

Solute transport > primary active transport > V-type ATPase complex > peripheral V1 subcomplex > subunit D (2):
LOC8068468, Sobic.007G056400

Solute transport > primary active transport > V-type ATPase complex > peripheral V1 subcomplex > subunit E (3):
LOC110430530 LOC8060126 LOC8079484

Solute transport > primary active transport > V-type ATPase complex > peripheral V1 subcomplex > subunit F (2):
LOC8055341, LOC8074420

Solute transport > primary active transport > V-type ATPase complex > peripheral V1 subcomplex > subunit G (2):
LOC8063923, LOC8078424

Solute transport > primary active transport > V-type ATPase complex > peripheral V1 subcomplex > subunit H (2):
- LOC8056457 (probable V-type proton ATPase subunit H)
- Sobic.002G332750
